MapMan bin: Phytohormone action > strigolactone > biosynthesis
Species: Triticum dicoccoides
Database: MapMan bin assignment (PLAZA 5.0)
Identifier: 11.9.1
Parent bin: Phytohormone action > strigolactone
Child terms with annotated genes: Phytohormone action > strigolactone > biosynthesis > carotenoid isomerase (DWARF27) (2); Phytohormone action > strigolactone > biosynthesis > carotenoid cleavage dioxygenase (CCD7) (2); Phytohormone action > strigolactone > biosynthesis > carotenoid cleavage dioxygenase (CCD8) (5); Phytohormone action > strigolactone > biosynthesis > monooxygenase (MAX1) (7); Phytohormone action > strigolactone > biosynthesis > oxidoreductase (LBO) (2)

Phytohormone action > strigolactone > biosynthesis > carotenoid isomerase (DWARF27) (2):
LOC119337959, TRIDC7AG058340

Phytohormone action > strigolactone > biosynthesis > carotenoid cleavage dioxygenase (CCD7) (2):
LOC119361072, LOC119351838

Phytohormone action > strigolactone > biosynthesis > carotenoid cleavage dioxygenase (CCD8) (5):
- LOC119357533 (carotenoid cleavage dioxygenase 8 homolog A, chloroplastic-like)
- TRIDC3AG008800
- LOC119271874 (carotenoid cleavage dioxygenase 8 homolog B, chloroplastic-like)
- TRIDC3AG040750
- TRIDC3BG045940

Phytohormone action > strigolactone > biosynthesis > monooxygenase (MAX1) (7):
- LOC119272996 (cytochrome P450 711A1-like)
- LOC119274767 (cytochrome P450 711A1-like)
- LOC119330744 (cytochrome P450 711A1-like)
- TRIDC4AG055470
- TRIDC6AG027340
- TRIDC6BG033490
- TRIDC7BG043440

Phytohormone action > strigolactone > biosynthesis > oxidoreductase (LBO) (2):
TRIDC3BG073050, TRIDC3AG064660
